Organism: Chlamydomonas reinhardtii
Source: MapMan bin assignment (PLAZA 5.0)

Genes assigned to this bin (2):
- CHLRE_10g440300v5 (uncharacterized protein)
- CHLRE_10g440200v5 (uncharacterized protein)

MapMan bin: DNA damage response > homologous recombination repair (HR) > Smc5-Smc6 complex > NSE2-SMC5-SMC6 subcomplex > component SMC5
Identifier: 14.3.6.1.1
Parent bin: DNA damage response > homologous recombination repair (HR) > Smc5-Smc6 complex > NSE2-SMC5-SMC6 subcomplex
